MapMan bin: Protein homeostasis > ubiquitin-proteasome system > ubiquitin-fold protein conjugation > Cullin-based ubiquitylation complexes > CUL3-BTB E3 ubiquitin ligase complexes > BTB/POZ substrate adaptor activities > substrate adaptor (NCL/NCH)
Species: Pisum sativum
Database: MapMan bin assignment (PLAZA 5.0)
Identifier: 19.2.2.8.2.2.9
Parent bin: Protein homeostasis > ubiquitin-proteasome system > ubiquitin-fold protein conjugation > Cullin-based ubiquitylation complexes > CUL3-BTB E3 ubiquitin ligase complexes > BTB/POZ substrate adaptor activities

Genes assigned to this bin (1):
- Psat4g083560
